A KEGG organism pathway
Organism: Candidatus Electrothrix scaldis (Prokaryotes > Bacteria > Thermodesulfobacteriota > Electrothrix)
Genes are placed on KEGG's reference pathway by orthology. The organism may not use every step.

## Reaction sequence 1
(1) L-Glutamate => L-Glutamyl 5-phosphate. ATP + L-Glutamate <=> ADP + L-Glutamyl 5-phosphate (R00239, EC 2.7.2.11). Catalysed by glutamate 5-kinase: proB (SD837_16755).
(2) L-Glutamyl 5-phosphate => L-Glutamate 5-semialdehyde. L-Glutamate 5-semialdehyde + Orthophosphate + NADP+ <=> L-Glutamyl 5-phosphate + NADPH + H+ (R03313, EC 1.2.1.41). Catalysed by glutamate-5-semialdehyde dehydrogenase: SD837_10275.
(3) L-Glutamate 5-semialdehyde <=> (S)-1-Pyrroline-5-carboxylate. L-Glutamate 5-semialdehyde <=> (S)-1-Pyrroline-5-carboxylate + H2O (R03314). Non-enzymatic.
(4) (S)-1-Pyrroline-5-carboxylate <=> L-Proline. L-Proline + NADP+ <=> (S)-1-Pyrroline-5-carboxylate + NADPH + H+ (R01251, EC 1.5.1.2). Catalysed by pyrroline-5-carboxylate reductase: proC (SD837_09650).

## Reaction sequence 2 (genes listed for only part of it)
(1) L-Arginine => Agmatine. L-Arginine <=> Agmatine + CO2 (R00566, EC 4.1.1.19). Catalysed by arginine decarboxylase: speA (SD837_17335).
(2) Agmatine => Putrescine. Reaction R01157. No gene is listed for this step.
(3) New starting compound: S-Adenosyl-L-methionine => S-Adenosylmethioninamine. S-Adenosyl-L-methionine + H+ <=> S-Adenosylmethioninamine + CO2 (R00178, EC 4.1.1.50). Catalysed by S-adenosylmethionine decarboxylase: SD837_13860, SD837_20180.
(4) S-Adenosylmethioninamine + Putrescine => Spermidine. S-Adenosylmethioninamine + Putrescine <=> 5'-Methylthioadenosine + Spermidine (R01920, EC 2.5.1.16). Catalysed by spermidine synthase: SD837_20170.

## Further reactions
* (S)-1-Pyrroline-5-carboxylate <=> L-Proline. L-Proline + NAD+ <=> (S)-1-Pyrroline-5-carboxylate + NADH + H+ (R01248, EC 1.5.1.2). Catalysed by pyrroline-5-carboxylate reductase: proC.
* Carboxyspermidine => Spermidine. Carboxyspermidine <=> Spermidine + CO2 (R09081, EC 4.1.1.96). Catalysed by carboxynorspermidine decarboxylase: nspC (SD837_16515).
* L-1-Pyrroline-3-hydroxy-5-carboxylate => Hydroxyproline. Hydroxyproline + NAD+ <=> L-1-Pyrroline-3-hydroxy-5-carboxylate + NADH + H+ (R03291, EC 1.5.1.2). Catalysed by pyrroline-5-carboxylate reductase: proC.
* L-1-Pyrroline-3-hydroxy-5-carboxylate => Hydroxyproline. Hydroxyproline + NADP+ <=> L-1-Pyrroline-3-hydroxy-5-carboxylate + NADPH + H+ (R03293, EC 1.5.1.2). Catalysed by pyrroline-5-carboxylate reductase: proC.
* L-erythro-4-Hydroxyglutamate => (4R)-4-Hydroxy-2-oxoglutarate. L-erythro-4-Hydroxyglutamate + 2-Oxoglutarate <=> (4R)-4-Hydroxy-2-oxoglutarate + L-Glutamate (R05052, EC 2.6.1.1). Catalysed by aspartate aminotransferase: SD837_05670; aspartate aminotransferase: SD837_18515.
* Carboxynorspermidine => Norspermidine. Carboxynorspermidine <=> Norspermidine + CO2 (R09082, EC 4.1.1.96). Catalysed by carboxynorspermidine decarboxylase: nspC.

This pathway is Arginine and proline metabolism - Candidatus Electrothrix scaldis.
KEGG pathway esd00330
Class: Metabolism > Amino acid metabolism

## Modules complete in this genome
* Proline biosynthesis, glutamate => proline (M00015)
